Organism: Paractinoplanes brasiliensis. Proteins placed by automatic annotation (unreviewed entries).

Sub-pathway: AMP from ADP
Step 1 of 1: adenylate kinase (EC 2.7.4.3). Genes: adk (C8E87_2448, A0A4R6JUN0), adk (C8E87_5472, A0A4R6JY13)
  AMP + ATP = 2 ADP [RHEA:12973]

Sub-pathway: AMP from adenine
Step 1 of 1: adenine phosphoribosyltransferase (EC 2.4.2.7). Genes: apt (C8E87_5294, A0A4R6JXW5)
  AMP + diphosphate = 5-phospho-alpha-D-ribose 1-diphosphate + adenine [RHEA:16609]

Pathway: AMP biosynthesis via salvage pathway (purine metabolism) in Paractinoplanes brasiliensis.
